MapMan bin: Chromatin organisation > post-translational histone modification > histone phosphorylation > protein kinase (Haspin)
Species: Anthoceros agrestis
Database: MapMan bin assignment (PLAZA 5.0)
Identifier: 12.3.5.3
Parent bin: Chromatin organisation > post-translational histone modification > histone phosphorylation

Genes assigned to this bin (1):
- AagrBONN_evm.TU.Sc2ySwM_228.2896
